Organism: Vibrio ziniensis. Proteins placed by automatic annotation (unreviewed entries).

Sub-pathway: L-threonine from L-aspartate
Step 1 of 5: aspartate kinase (EC 2.7.2.4). Genes: G5S32_12190 (A0A6G7CKW9), lysC (G5S32_13045, A0A6G7CLB6)
  L-aspartate + ATP = 4-phospho-L-aspartate + ADP [RHEA:23776]
Step 1 of 5: aspartate kinase (EC 2.7.2.4); homoserine dehydrogenase (EC 1.1.1.3). Genes: G5S32_00935 (A0A6G7CEU7), thrA (G5S32_11795, A0A6G7CKQ6)
  L-aspartate + ATP = 4-phospho-L-aspartate + ADP [RHEA:23776]
  L-homoserine + NAD(+) = L-aspartate 4-semialdehyde + NADH + H(+) [RHEA:15757]
  L-homoserine + NADP(+) = L-aspartate 4-semialdehyde + NADPH + H(+) [RHEA:15761]
Step 2 of 5: aspartate-semialdehyde dehydrogenase (EC 1.2.1.11). Genes: asd (G5S32_04375, A0A6G7CGV4), asd (G5S32_10495, A0A6G7CK03)
  L-aspartate 4-semialdehyde + phosphate + NADP(+) = 4-phospho-L-aspartate + NADPH + H(+) [RHEA:24284]
Step 4 of 5: homoserine kinase (EC 2.7.1.39). Genes: thrB (G5S32_11790, A0A6G7CM88)
  L-homoserine + ATP = O-phospho-L-homoserine + ADP + H(+) [RHEA:13985]
Step 5 of 5: threonine synthase (EC 4.2.3.1). Genes: thrC (G5S32_11785, A0A6G7CKI0)
  O-phospho-L-homoserine + H2O = L-threonine + phosphate [RHEA:10840]

Pathway: L-threonine biosynthesis (amino-acid biosynthesis) in Vibrio ziniensis.
